A KEGG organism pathway
Organism: Paralichthys olivaceus (Japanese flounder) (Eukaryotes > Animals > Fishes > other Teleostei)
The steps and any description are KEGG's general ones. This genome's genes are matched to them by orthology.

Reactions
  Malonyl-[acp] methyl ester => 3-Ketoglutaryl-[acp] methyl ester. Malonyl-[acp] methyl ester + Malonyl-[acyl-carrier protein] <=> 3-Ketoglutaryl-[acp] methyl ester + CO2 + Acyl-carrier protein (R10115, EC 2.3.1.179). Catalysed by 3-oxoacyl-[acyl-carrier-protein] synthase II: oxsm (109631731).
  Glutaryl-[acp] methyl ester => 3-Ketopimeloyl-[acp] methyl ester. Glutaryl-[acp] methyl ester + Malonyl-[acyl-carrier protein] <=> 3-Ketopimeloyl-[acp] methyl ester + CO2 + Acyl-carrier protein (R10119, EC 2.3.1.179). Catalysed by 3-oxoacyl-[acyl-carrier-protein] synthase II: oxsm.
  Biotin => Biotinyl-5'-AMP. ATP + Biotin <=> Diphosphate + Biotinyl-5'-AMP (R01074, EC 6.3.4.10, 6.3.4.11, 6.3.4.15, 6.3.4.9). Catalysed by biotin---protein ligase: hlcs (109642009).
  Biotinyl-5'-AMP => Holo-[carboxylase]. Biotinyl-5'-AMP + Apo-[carboxylase] <=> AMP + Holo-[carboxylase] (R05145, EC 6.3.4.10, 6.3.4.11, 6.3.4.15, 6.3.4.9). Catalysed by biotin---protein ligase: hlcs.
  Biocytin => L-Lysine + Biotin. Biocytin + H2O <=> Biotin + L-Lysine (R01077, EC 3.5.1.12). Catalysed by biotinidase: btd (109642670).

The pathway described above: Biotin metabolism - Paralichthys olivaceus (Japanese flounder)
KEGG pathway pov00780
Class: Metabolism > Metabolism of cofactors and vitamins

Biotin (vitamin H or vitamin B7) is the essential cofactor of biotin-dependent carboxylases, such as pyruvate carboxylase and acetyl-CoA carboxylase. Mammals cannot synthesize biotin, while in bacteria, fungi, and plants it is synthesized from pimelate thioester through different pathways. In E. coli and many organisms, pimelate thioester is derived from malonyl-ACP. The pathway starts with the methylation to malonyl-ACP methyl ester, followed by the fatty acid chain elongation cycle to form pimeloyl-ACP methyl ester, which is then demethylated to form pimeloyl-ACP. Pimeloyl-ACP is converted to biotin through the final four steps in the biotin bicyclic ring assembly, which are conserved among biotin-producing organisms. In B. subtilis, biotin is derived from pimeloyl-ACP formed by oxidative cleavage of long-chain acyl-ACPs. Some bacteria synthesize biotin from pimeloyl-CoA derived from pimelate. Biotin is covalently attached to biotin-dependent carboxylase by biotin protein ligase, also known as holocarboxylase synthase in mammals, to form an active holocarboxylase. After degradation of the biotinylated carboxylase into biocytin, it is further degraded by biotinidase to release free biotin, which is recycled in holocarboxylase synthesis. Biotin is catabolized by beta-oxidation of the valeric acid side chain or oxidation of sulfur in the heterocyclic ring.
